Ether lipid metabolism - Kwoniella botswanensis
KEGG pathway kbo00565
Organism: Kwoniella botswanensis (Eukaryotes > Fungi > Basidiomycetes > Tremellomycetes)
Derived from the reference map by orthology, which does not show that the pathway is active here.
Only part of this genome's gene assignments is listed here.
Class: Metabolism > Lipid metabolism

## Reactions
O-1-Alk-1-enyl-2-acyl-sn-glycero-3-phosphoethanolamine => 2-Acyl-1-(1-alkenyl)-sn-glycero-3-phosphate. O-1-Alk-1-enyl-2-acyl-sn-glycero-3-phosphoethanolamine + H2O <=> 2-Acyl-1-(1-alkenyl)-sn-glycero-3-phosphate + Ethanolamine (R07385, EC 3.1.4.4). Catalysed by phospholipase D1/2: L199_004650 (90015634).
